Organism: Cyanidioschyzon merolae
Source: MapMan bin assignment (Mercator4 X4, Ensembl Plants 39)

URT1 uridylyltransferase (1):
CYME_CMT581C

MapMan bin: RNA processing > RNA modification > uridylation
Identifier: 16.7.6
Parent bin: RNA processing > RNA modification
Child terms with annotated genes: RNA processing > RNA modification > uridylation > URT1 uridylyltransferase (1)
